MapMan bin: Protein homeostasis > proteolysis > protease inhibitor activities > PR6 protease inhibitor
Species: Hordeum vulgare
Database: MapMan bin assignment (PLAZA 5.0)
Identifier: 19.4.6.4
Parent bin: Protein homeostasis > proteolysis > protease inhibitor activities

Genes assigned to this bin (26):
Horvu_MOREX_2H01G190200, Horvu_MOREX_1H01G077600, Horvu_MOREX_1H01G027800, Horvu_MOREX_6H01G080500, Horvu_MOREX_1H01G078400, Horvu_MOREX_1H01G077700, Horvu_MOREX_1H01G028200, Horvu_MOREX_1H01G028100, Horvu_MOREX_1H01G122700, Horvu_MOREX_5H01G670100, Horvu_MOREX_7H01G189200, Horvu_MOREX_2H01G190700, Horvu_MOREX_1H01G078200, Horvu_MOREX_6H01G080600, Horvu_MOREX_1H01G024800, Horvu_MOREX_2H01G190500, Horvu_MOREX_2H01G190000, Horvu_MOREX_7H01G274700, Horvu_MOREX_3H01G103900, Horvu_MOREX_3H01G096800, Horvu_MOREX_1H01G077800, Horvu_MOREX_5H01G443300, Horvu_MOREX_3H01G096500, Horvu_MOREX_1H01G027900, Horvu_MOREX_1H01G078800,
Horvu_MOREX_3H01G096400
